Pathway: Phagosome - Brevipalpus obovatus
KEGG pathway bobo04145
Organism: Brevipalpus obovatus (Eukaryotes > Animals > other Arthropods > Chelicerates)
The steps and any description are KEGG's general ones. This genome's genes are matched to them by orthology.
Only part of this genome's gene assignments is listed here.
Class: Cellular Processes > Transport and catabolism

Interactions and regulation (reference wiring, genes placed by orthology):
- Key: -> activation, -| inhibition, => induced expression, =| repressed expression, --- binding, -+- dissociation, ..> indirect effect, -/- lost interaction, ... state change.
- Rab5 --- Pi3K59F
- the complex of 141849181 [DYNC1I] + Rab7 --- the complex of 141856703 [TUBA] + 141852904 [TUBB]
- 141856703 [TUBA] --- 141852904 [TUBB]

Genes:
- Pi3K59F (141851804): phosphatidylinositol 3-kinase [K00914; EC 2.7.1.137]
- 141851303: cathepsin L [K01365; EC 3.4.22.15]
- VhaSFD (141853872): V-type H+-transporting ATPase subunit H [K02144]
- Vha55 (141857028): V-type H+-transporting ATPase subunit B [K02147]
- 141858351: V-type H+-transporting ATPase 21kDa proteolipid subunit [K03661]
- 141854035: Ras-related C3 botulinum toxin substrate 1 [K04392]
- 141857440: protein transport protein SEC61 subunit gamma and related proteins [K07342]
- 141856703: tubulin alpha [K07374]
- 141852904: tubulin beta-4B chain [K07375]
- Rab5 (141852912): Ras-related protein Rab-5B [K07888]
- Rab7 (141854626): Ras-related protein Rab-7A [K07897; EC 3.6.5.2]
- Atg5 (141848756): autophagy-related protein 5 [K08339]
- Atg8a (141857323): GABA(A) receptor-associated protein [K08341]
- Sec61beta (141852745): protein transport protein SEC61 subunit beta [K09481]
- 141849181: dynein cytoplasmic 1 intermediate chain [K10415]
- 141858278: dynein light chain LC8-type [K10418]
- 141855826: dynein light chain roadblock-type [K10419]
- 141849619: vacuolar protein sorting-associated protein 33A [K20182]
- 141854301: vacuolar protein sorting-associated protein 41 [K20184]
- Mon1 (141851383): vacuolar fusion protein MON1 [K20195]
